Atrazine degradation in Nematostella vectensis
Subsystem of Path2Models BMID000000140638, a genome-scale metabolic model of Nematostella vectensis. It holds 1 reaction and 1 gene.
The model assigns no subsystems; reactions are grouped by the KEGG pathway of their KEGG reaction, so a group may be only a fragment of its pathway. Arrows are two-way because the pipeline did not curate directions.

- 2 H(+) + urea + H2O <=> CO(2) + 2 NH4(+) in the intracellular. Urea amidohydrolase (EC 3.5.1.5), encoded by NEMVE_v1g98292. KEGG R00131.